# Multi-process regulation > G-protein-dependent signalling > G-protein signalling regulator (RGS1)

Organism: Coffea canephora
Source: MapMan bin assignment (PLAZA 5.0)

Genes assigned to this bin (1):
- Cc11_g16270

Identifier: 27.9.3
Parent bin: Multi-process regulation > G-protein-dependent signalling
